very long chain fatty acid biosynthesis I

Organism: Catharanthus roseus
Source: CroseusCyc enzyme list, placed on PMN pathways by enzyme name (computationally predicted pathway/genome database)

Reaction steps:
1. a very-long-chain 2,3,4-saturated fatty acyl CoA + malonyl-CoA => a very-long-chain 3-oxoacyl-CoA + CO2 + coenzyme A (EC 2.3.1.199; RXN-7697)
   enzyme: very-long-chain 3-ketoacyl-CoA synthase, encoded by CRO_123851, CRO_139467, CRO_139474, CRO_139475, CRO_139476, CRO_105668, CRO_121413, CRO_114585, CRO_115303, CRO_133004, CRO_121557, CRO_128860, CRO_127797, CRO_137647, CRO_137650, CRO_141077, CRO_110743, CRO_102124, CRO_116088, CRO_129828, CRO_125263
2. a very-long-chain 3-oxoacyl-CoA + NADPH + H+ => a very-long-chain (3R)-3-hydroxyacyl-CoA + NADP+ (EC 1.1.1.330; RXN-7698)
   enzyme: very-long-chain 3-oxoacyl-CoA reductase, encoded by CRO_121707, CRO_121708, CRO_134026, CRO_123755, CRO_135030, CRO_135032, CRO_100556, CRO_130110, CRO_130287
3. a very-long-chain (3R)-3-hydroxyacyl-CoA => a very-long-chain (2E)-2-enoyl-CoA + H2O (EC 4.2.1.134; RXN-11750)
   enzyme: very-long-chain 3-hydroxyacyl-CoA dehydratase, encoded by CRO_105650, CRO_108382
4. a very-long-chain (2E)-2-enoyl-CoA + NADPH + H+ => a very-long-chain 2,3,4-saturated fatty acyl CoA + NADP+ (EC 1.3.1.93; RXN-7711)
   enzyme: very-long-chain enoyl-CoA reductase, encoded by CRO_131591

Genes (33): CRO_123851, CRO_139467, CRO_139474, CRO_139475, CRO_139476, CRO_105668, CRO_121413, CRO_114585, CRO_115303, CRO_133004, CRO_121557, CRO_128860, CRO_127797, CRO_137647, CRO_137650, CRO_141077, CRO_110743, CRO_102124, CRO_116088, CRO_129828, CRO_125263, CRO_121707, CRO_121708, CRO_134026, CRO_123755, CRO_135030, CRO_135032, CRO_100556, CRO_130110, CRO_130287, CRO_105650, CRO_108382, CRO_131591

Identifier: PWY-5080
Synonyms: VLCFAs biosynthesis I; VLCFAs biosynthesis
Pathway class: Fatty Acid Biosynthesis
Evidence in the reference record: computational

Summary (from the reference record of this pathway):
A significant amount of the fatty acids synthesized in animals by the cytosolic enzyme complex fatty acid synthase (FAS) or taken up by the diet are further elongated into very long chain fatty acids (VLCFAs), which are at least 22 carbons in length. VLCFAs are also important in plants, where they are the main constituents of hydrophobic polymers (such as cuticular waxes, seed oils and membrane sphigolipids) that prevent dessication at the leaf surface and provide stability to pollen grains [PMID 15277688]. VLCFAs are synthesized in the endoplasmic reticulum by sequential addition of C2 moieties from malonyl-CoA to preformed C18 acyl groups derived from the de novo fatty acid biosynthesis pathway. Each elongation cycle is composed of 4 reactions, similar to that of de novo fatty acid biosynthesis, condensation of a long-chain acyl-CoA and malonyl-CoA to form a 3-oxoacyl-CoA, reduction to a 3-hydroxyacyl-CoA, dehydration to a trans-2,3-dehydroacyl-CoA, and a final reduction to yield a chain-elongated fatty acyl-CoA [PMID 16564093]. Unlike in de novo fatty acid biosynthesis, malonyl-CoA rather than a malonyl-[acp] is used in the condensing reaction. The elongation cycle is catalyzed by a membrane-bound enzyme complex, the elongase [PMID 10907783], which is composed of four enzymes, 3-ketoacyl-CoA synthase or condensing enzyme [PMID 11341960], 3-ketoacyl-CoA reductase, 3-hydroxyacyl-CoA dehydratase and enoyl-CoA reductase [PMID 15829606]. Substrate and tissue specificity of VLCFAs elongation is determined by the condensing enzyme, which catalyzes the rate-limiting reaction. Both saturated and unsaturated fatty acids are elongated via this pathway. Both NADPH and NADH were shown used as the effective reducing power in the two reduction steps, however in many reported cases NADPH is the 'preferred' reductant (reviewed in [PMID 8190743] and [PMID 16564093]).
